Carbohydrate metabolism > trehalose metabolism > trehalose-6-phosphate phosphatase
Magnolia biondii, MapMan bin assignment (PLAZA 5.0)

Identifier: 3.3.2
Parent bin: Carbohydrate metabolism > trehalose metabolism

Genes assigned to this bin (4):
- MBI02_g42092_MAGBIO
- MBI04_g37586_MAGBIO
- MBI05_g32459_MAGBIO
- MBI07_g38450_MAGBIO
